Phosphate and sulfur in Virgibacillus proomii V P
Subsystem of EMBL GEMs Virgibacillus proomii V P, a genome-scale metabolic model of Virgibacillus proomii V P. It holds 3 reactions and 1 gene.
The model file names no subsystems; reactions are grouped by the subsystem or pathway that their identifiers have in BiGG, VMH, KEGG or MetaCyc, so a group may be only a fragment of its pathway.

1. FmnRD dependent monooxygenase  methanesulfonate
   Methanesulfonate + O2 + Flavin mononucleotide reduced -> Formaldehyde + FMN + H+ + H2O + Sulfite  (cytosol)
   Genes: WP_077319816.1

2. FMN dependent monooxygenase  hexanesulfonate
   O2 + Flavin mononucleotide reduced + Hexanesulfonate -> FMN + H+ + H2O + Sulfite + Hexanal  (cytosol)
   Genes: WP_077319816.1

3. FMN dependent monooxygenase  taurine
   O2 + Taurine + Flavin mononucleotide reduced -> FMN + H+ + H2O + Sulfite + Aminoacetaldehyde  (cytosol)
   Genes: WP_077319816.1